A KEGG organism pathway
Organism: Pseudomonas thivervalensis (Prokaryotes > Bacteria > other Gammaproteobacteria > Pseudomonas)
Genes are placed on KEGG's reference pathway by orthology. The organism may not use every step.
Only part of this genome's gene assignments is listed here.

[Genes]
- glyA (CE140_22955): glycine hydroxymethyltransferase [K00600; EC 2.1.2.1]
- glyA (CE140_24005): glycine hydroxymethyltransferase [K00600; EC 2.1.2.1]
- glyA (CE140_26095): glycine hydroxymethyltransferase [K00600; EC 2.1.2.1]

Name of this pathway: Folate transport and metabolism - Pseudomonas thivervalensis
KEGG pathway pthv04981
Class: Organismal Systems > Digestive system
